GDP-L-fucose biosynthesis via de novo pathway in Caballeronia insecticola

Class: Nucleotide-sugar biosynthesis. Proteins placed by automatic annotation (unreviewed entries).

Sub-pathway: GDP-L-fucose from GDP-alpha-D-mannose
Step 2 of 2: GDP-L-fucose synthase (EC 1.1.1.271). Genes: fcl (BRPE64_ACDS21640, R4WHZ2)
  GDP-beta-L-fucose + NADP(+) = GDP-4-dehydro-alpha-D-rhamnose + NADPH + H(+) [RHEA:18885]
